Protein homeostasis > proteolysis > metallopeptidase activities > aminopeptidase activities > M18-class aspartyl aminopeptidase (DAP)
Triticum dicoccoides, MapMan bin assignment (PLAZA 5.0)

Identifier: 19.4.5.6.4
Parent bin: Protein homeostasis > proteolysis > metallopeptidase activities > aminopeptidase activities

Genes assigned to this bin (3):
- LOC119270679 (probable aspartyl aminopeptidase)
- LOC119301554 (probable aspartyl aminopeptidase)
- TRIDC5BG035480
